Coenzyme metabolism > prenylquinone biosynthesis > 4-hydroxybenzoate biosynthesis > p-coumarate:CoA ligase (4CL)
Vaccinium macrocarpon, MapMan bin assignment (PLAZA 5.0)

Identifier: 7.8.1.1
Parent bin: Coenzyme metabolism > prenylquinone biosynthesis > 4-hydroxybenzoate biosynthesis

Genes assigned to this bin (3):
- vmacro22175
- vmacro19091
- vmacro13117
